Organism: Thermobrachium celere DSM 8682. Proteins placed by automatic annotation (unreviewed entries).

Sub-pathway: 5-phospho-alpha-D-ribose 1-diphosphate from D-ribose 5-phosphate (route I)
Step 1 of 1: ribose-phosphate diphosphokinase (EC 2.7.6.1). Genes: prs (TCEL_02148, R7RUL8)
  D-ribose 5-phosphate + ATP = 5-phospho-alpha-D-ribose 1-diphosphate + AMP + H(+) [RHEA:15609]

Not placed at a step:
Member: phosphopentomutase (EC 5.4.2.7). Genes: deoB (TCEL_00235, R7RQ56)
  alpha-D-ribose 1-phosphate = D-ribose 5-phosphate [RHEA:18793]
  2-deoxy-alpha-D-ribose 1-phosphate = 2-deoxy-D-ribose 5-phosphate [RHEA:27658]

Pathway: 5-phospho-alpha-D-ribose 1-diphosphate biosynthesis (metabolic intermediate biosynthesis) in Thermobrachium celere DSM 8682.
